Reactions with no subsystem in Mucispirillum schaedleri ASF457
Subsystem of AGORA2 Mucispirillum schaedleri ASF457, a genome-scale metabolic model of Mucispirillum schaedleri ASF457, version 2.01. It holds 1 reaction.

- 0.0079397 10-Formyltetrahydrofolate + 0.0079397 2-Demethylmenaquinone 8 + 0.0079397 5-Methyltetrahydrofolate + 0.0079397 acyl carrier protein + 0.0018061 Peptidoglycan polymer (n subunits) + 0.0079397 Adenosylcobalamin + 0.26756 L-alanine + 0.0079397 S-Adenosyl-L-methionine + 0.1934 L-arginine + 0.14833 L-asparagine + 0.14833 L-aspartate + 41.2914 ATP + 0.0079397 calcium(2+) + 0.0079397 Chloride + 0.0085871 cardiolipin (tetraoctadecanoyl, n-C18:0) + 0.0085871 cardiolipin (14-methyl-hexadecanoyl, anteiso-C17) + 0.0085871 cardiolipin (15-methyl-hexadecanoyl, iso-C17) + 0.0079397 CoA + 0.0079397 Co2+ + 0.025039 core oligosaccharide lipid A + 0.026124 CTP + 0.0079397 Cu2+ + 0.056954 L-cysteine + 0.018412 dATP + 0.0084667 dCTP + 0.0084667 dGTP + DNA replication + 0.02504 dTDP-L-rhamnose + 0.018412 dTTP + 0.0079397 FAD + 0.0079397 Fe2+ + 0.0079397 Fe3+ + 0.261 L-glutamine + 0.261 L-glutamate + 0.40933 Glycine + 0.0079397 Reduced glutathione + 0.042403 GTP + 41.257 H+ + 0.081948 L-histidine + 0.27043 L-isoleucine + 0.0079397 potassium + 0.34746 L-leucine + 0.3237 L-lysine + 0.1135 L-methionine + 0.0079397 magnesium + 0.0079397 Mn2+ + 0.0079397 Menaquinone 8 + 0.0079397 NAD+ + 0.0079397 NADP+ + 0.0085871 phosphatidylethanolamine (dioctadecanoyl, n-C18:0) + 0.0085871 Phosphatidylethanolamine (14-methyl-hexadecanoyl, anteiso-C17) + 0.0085871 Phosphatidylethanolamine (15-methyl-hexadecanoyl, iso-C17) + 0.0085871 Phosphatidylglycerol (dioctadecanoyl, n-C18:0) + 0.0085871 Phosphatidylglycerol (14-methyl-hexadecanoyl, anteiso-C17) + 0.0085871 Phosphatidylglycerol (15-methyl-hexadecanoyl, iso-C17) + 0.17619 L-phenylalanine + 0.0079397 Protoheme + 0.16103 L-proline + Protein biosynthesis + 0.0079397 Putrescine + 0.0079397 Pyridoxal 5-phosphate + 0.0079397 Ubiquinone-8 + 0.0079397 Riboflavin + RNA transcription + 0.21675 L-serine + 0.0079397 Siroheme + 0.0079397 sulfate + 0.0079397 Spermidine + 0.0079397 5,6,7,8-Tetrahydrofolate + 0.0079397 Thiamine diphosphate + 0.18684 L-threonine + 0.054496 L-tryptophan + 0.11104 L-tyrosine + 0.0018061 Undecaprenyl diphosphate + 0.028225 UTP + 0.30772 L-valine + 0.0079397 Zinc => 0.0072242 Peptidoglycan polymer (n-1 subunits) + 41.257 ADP + 0.0079397 apoprotein + Produced biomass + 0.0079397 Cobinamide + 0.0079397 5,6-Dimethylbenzimidazole + 45.354 H2O + 41.2491 phosphate + 0.1849 Diphosphate in the cytoplasm. bio1, no gene assigned.